L-lysine biosynthesis via DAP pathway in Citrobacter rodentium ICC168

Class: Amino-acid biosynthesis. Proteins placed by automatic annotation (unreviewed entries).

Sub-pathway: (S)-tetrahydrodipicolinate from L-aspartate
Step 1 of 4: aspartate kinase (EC 2.7.2.4). Genes: lysC (ROD_37261, D2TSP0)
  L-aspartate + ATP = 4-phospho-L-aspartate + ADP [RHEA:23776]
Step 1 of 4: aspartate kinase (EC 2.7.2.4); homoserine dehydrogenase (EC 1.1.1.3). Genes: thrA (ROD_00011, D2TGQ2), metL (ROD_38031, D2TTK7)
  L-aspartate + ATP = 4-phospho-L-aspartate + ADP [RHEA:23776]
  L-homoserine + NAD(+) = L-aspartate 4-semialdehyde + NADH + H(+) [RHEA:15757]
  L-homoserine + NADP(+) = L-aspartate 4-semialdehyde + NADPH + H(+) [RHEA:15761]
Step 2 of 4: aspartate-semialdehyde dehydrogenase (EC 1.2.1.11). Genes: asd (ROD_43921, D2TLK7)
  L-aspartate 4-semialdehyde + phosphate + NADP(+) = 4-phospho-L-aspartate + NADPH + H(+) [RHEA:24284]
Step 3 of 4: 4-hydroxy-tetrahydrodipicolinate synthase (EC 4.3.3.7). Genes: dapA (ROD_24271, D2TTB3)
  L-aspartate 4-semialdehyde + pyruvate = (2S,4S)-4-hydroxy-2,3,4,5-tetrahydrodipicolinate + H2O + H(+) [RHEA:34171]
Step 4 of 4: 4-hydroxy-tetrahydrodipicolinate reductase (EC 1.17.1.8). Genes: dapB (ROD_00341, D2TGL8)
  (S)-2,3,4,5-tetrahydrodipicolinate + NAD(+) + H2O = (2S,4S)-4-hydroxy-2,3,4,5-tetrahydrodipicolinate + NADH + H(+) [RHEA:35323]
  (S)-2,3,4,5-tetrahydrodipicolinate + NADP(+) + H2O = (2S,4S)-4-hydroxy-2,3,4,5-tetrahydrodipicolinate + NADPH + H(+) [RHEA:35331]

Sub-pathway: LL-2,6-diaminopimelate from (S)-tetrahydrodipicolinate (succinylase route)
Step 1 of 3: 2,3,4,5-tetrahydropyridine-2,6-dicarboxylate N-succinyltransferase (EC 2.3.1.117). Genes: dapD (ROD_01691, D2TI53)
  (S)-2,3,4,5-tetrahydrodipicolinate + succinyl-CoA + H2O = (S)-2-succinylamino-6-oxoheptanedioate + CoA [RHEA:17325]
Step 2 of 3: succinyldiaminopimelate transaminase (EC 2.6.1.17); acetylornithine transaminase (EC 2.6.1.11). Genes: argD (ROD_44501, D2TMD1)
  N-succinyl-(2S,6S)-2,6-diaminopimelate + 2-oxoglutarate = (S)-2-succinylamino-6-oxoheptanedioate + L-glutamate [RHEA:11960]
  N(2)-acetyl-L-ornithine + 2-oxoglutarate = N-acetyl-L-glutamate 5-semialdehyde + L-glutamate [RHEA:18049]
Step 3 of 3: succinyl-diaminopimelate desuccinylase (EC 3.5.1.18). Genes: dapE (ROD_24201, D2TTA6)
  N-succinyl-(2S,6S)-2,6-diaminopimelate + H2O = (2S,6S)-2,6-diaminopimelate + succinate [RHEA:22608]

Sub-pathway: DL-2,6-diaminopimelate from LL-2,6-diaminopimelate
Step 1 of 1: diaminopimelate epimerase (EC 5.1.1.7). Genes: dapF (ROD_39421, D2TV21)
  (2S,6S)-2,6-diaminopimelate = meso-2,6-diaminopimelate [RHEA:15393]

Sub-pathway: L-lysine from DL-2,6-diaminopimelate
Step 1 of 1: diaminopimelate decarboxylase (EC 4.1.1.20). Genes: lysA (ROD_28821, D2TJI4)
  meso-2,6-diaminopimelate + H(+) = L-lysine + CO2 [RHEA:15101]
